A KEGG organism pathway
Organism: Candidatus Sarcina troglodytae (Prokaryotes > Bacteria > Clostridia > Sarcina)
The steps and any description are KEGG's general ones. This genome's genes are matched to them by orthology.

## Reactions
- L-Aspartate => 4-Phospho-L-aspartate. ATP + L-Aspartate <=> ADP + 4-Phospho-L-aspartate (R00480, EC 2.7.2.4). Catalysed by aspartate kinase: HH195_05275, dapG (HH195_06685).
- Pyruvate + L-Aspartate 4-semialdehyde => (2S,4S)-4-Hydroxy-2,3,4,5-tetrahydrodipicolinate. L-Aspartate 4-semialdehyde + Pyruvate <=> (2S,4S)-4-Hydroxy-2,3,4,5-tetrahydrodipicolinate + H2O (R10147, EC 4.3.3.7). Catalysed by 4-hydroxy-tetrahydrodipicolinate synthase: HH195_07815.
- (2S,4S)-4-Hydroxy-2,3,4,5-tetrahydrodipicolinate => 2,3,4,5-Tetrahydrodipicolinate. 2,3,4,5-Tetrahydrodipicolinate + NAD+ + H2O <=> (2S,4S)-4-Hydroxy-2,3,4,5-tetrahydrodipicolinate + NADH + H+ (R04198, EC 1.17.1.8). Catalysed by 4-hydroxy-tetrahydrodipicolinate reductase: HH195_07820.
- (2S,4S)-4-Hydroxy-2,3,4,5-tetrahydrodipicolinate => 2,3,4,5-Tetrahydrodipicolinate. 2,3,4,5-Tetrahydrodipicolinate + NADP+ + H2O <=> (2S,4S)-4-Hydroxy-2,3,4,5-tetrahydrodipicolinate + NADPH + H+ (R04199, EC 1.17.1.8). Catalysed by 4-hydroxy-tetrahydrodipicolinate reductase: HH195_07820.
- (S)-4-Hydroxymandelate => 4-Hydroxyphenylglyoxylate. (S)-4-Hydroxymandelate + Oxygen <=> 4-Hydroxyphenylglyoxylate + Hydrogen peroxide (R06633, EC 1.1.3.46). Catalysed by 4-hydroxymandelate oxidase: HH195_07595, HH195_11630.

## Other genes on the map
- HH195_07810: aspartate-semialdehyde dehydrogenase [K00133; EC 1.2.1.11]

This pathway is Monobactam biosynthesis - Candidatus Sarcina troglodytae.
KEGG pathway sarj00261
Class: Metabolism > Biosynthesis of other secondary metabolites

Monobactams are beta-lactam antibiotics containing a monocyclic beta-lactam nucleus, which is structurally different from penicillin and cephalosporin core structures with another fused ring. This diagram shows biosynthesis of nocardicin A, a naturally occurring monobactam, via the pentapeptide formed by condensation of L-4-hydroxyphenylglycine (L-pHPG), L-arginine and L-serine. Other naturally occurring monobactams are also shown but the biosynthetic pathway is not yet fully characterized. Sulfazecin and other 3-aminomonobactamic acid derivatives are derived from serine or threonine, and tabtoxinine-beta-lactam is a phytotoxin. Aztreonam, a synthetic monobactam originally isolated as SQ 26,180 from Chromobacterium violaceum, is the first clinically used monobactam.
